Organism: Ferrimonas sediminicola. Proteins placed by automatic annotation (unreviewed entries).

Sub-pathway: (S)-tetrahydrodipicolinate from L-aspartate
Step 1 of 4: aspartate kinase (EC 2.7.2.4). Genes: FCL40_07630 (A0A4U1BDU6), lysC (FCL40_02945, A0A4U1BJ27)
  L-aspartate + ATP = 4-phospho-L-aspartate + ADP [RHEA:23776]
Step 1 of 4: aspartate kinase (EC 2.7.2.4); homoserine dehydrogenase (EC 1.1.1.3). Genes: thrA (FCL40_08355, A0A4U1BF84), metL (FCL40_01000, A0A4U1BJ35)
  L-aspartate + ATP = 4-phospho-L-aspartate + ADP [RHEA:23776]
  L-homoserine + NAD(+) = L-aspartate 4-semialdehyde + NADH + H(+) [RHEA:15757]
  L-homoserine + NADP(+) = L-aspartate 4-semialdehyde + NADPH + H(+) [RHEA:15761]
Step 2 of 4: aspartate-semialdehyde dehydrogenase (EC 1.2.1.11). Genes: asd (FCL40_11910, A0A4U1BEI9), asd (FCL40_06735, A0A4U1BF56)
  L-aspartate 4-semialdehyde + phosphate + NADP(+) = 4-phospho-L-aspartate + NADPH + H(+) [RHEA:24284]
Step 3 of 4: 4-hydroxy-tetrahydrodipicolinate synthase (EC 4.3.3.7). Genes: dapA (FCL40_13010, A0A4U1BBS9)
  L-aspartate 4-semialdehyde + pyruvate = (2S,4S)-4-hydroxy-2,3,4,5-tetrahydrodipicolinate + H2O + H(+) [RHEA:34171]
Step 4 of 4: 4-hydroxy-tetrahydrodipicolinate reductase (EC 1.17.1.8). Genes: dapB (FCL40_08115, A0A4U1BE23)
  (S)-2,3,4,5-tetrahydrodipicolinate + NAD(+) + H2O = (2S,4S)-4-hydroxy-2,3,4,5-tetrahydrodipicolinate + NADH + H(+) [RHEA:35323]
  (S)-2,3,4,5-tetrahydrodipicolinate + NADP(+) + H2O = (2S,4S)-4-hydroxy-2,3,4,5-tetrahydrodipicolinate + NADPH + H(+) [RHEA:35331]

Sub-pathway: LL-2,6-diaminopimelate from (S)-tetrahydrodipicolinate (succinylase route)
Step 1 of 3: 2,3,4,5-tetrahydropyridine-2,6-dicarboxylate N-succinyltransferase (EC 2.3.1.117). Genes: dapD (FCL40_06155, A0A4U1BFN1)
  (S)-2,3,4,5-tetrahydrodipicolinate + succinyl-CoA + H2O = (S)-2-succinylamino-6-oxoheptanedioate + CoA [RHEA:17325]
Step 3 of 3: succinyl-diaminopimelate desuccinylase (EC 3.5.1.18). Genes: dapE (FCL40_05870, A0A4V5NVJ3)
  N-succinyl-(2S,6S)-2,6-diaminopimelate + H2O = (2S,6S)-2,6-diaminopimelate + succinate [RHEA:22608]

Sub-pathway: DL-2,6-diaminopimelate from LL-2,6-diaminopimelate
Step 1 of 1: diaminopimelate epimerase (EC 5.1.1.7). Genes: dapF (FCL40_00560, A0A4U1BI33)
  (2S,6S)-2,6-diaminopimelate = meso-2,6-diaminopimelate [RHEA:15393]

Sub-pathway: L-lysine from DL-2,6-diaminopimelate
Step 1 of 1: diaminopimelate decarboxylase (EC 4.1.1.20). Genes: lysA (FCL40_06960, A0A4U1BFJ1), lysA (FCL40_00565, A0A4V5NVU7)
  meso-2,6-diaminopimelate + H(+) = L-lysine + CO2 [RHEA:15101]

Pathway: L-lysine biosynthesis via DAP pathway (amino-acid biosynthesis) in Ferrimonas sediminicola.
